Purine metabolism - Staphylococcus auricularis
KEGG pathway saul00230
Organism: Staphylococcus auricularis (Prokaryotes > Bacteria > Bacilli > Staphylococcus)
The steps and any description are KEGG's general ones. This genome's genes are matched to them by orthology.
Class: Metabolism > Nucleotide metabolism

De novo purine biosynthesis, PRPP + glutamine => IMP (module M00048, complete in this genome)
1) 5-Phospho-alpha-D-ribose 1-diphosphate + L-Glutamine => 5-Phosphoribosylamine. 5-Phosphoribosylamine + Diphosphate + L-Glutamate <=> L-Glutamine + 5-Phospho-alpha-D-ribose 1-diphosphate + H2O (R01072, EC 2.4.2.14). Catalysed by amidophosphoribosyltransferase: I6G39_07905.
2) 5-Phosphoribosylamine => 5'-Phosphoribosylglycinamide. ATP + 5-Phosphoribosylamine + Glycine <=> ADP + Orthophosphate + 5'-Phosphoribosylglycinamide (R04144, EC 6.3.4.13). Catalysed by phosphoribosylamine---glycine ligase: I6G39_07885.
3) 5'-Phosphoribosylglycinamide => 5'-Phosphoribosyl-N-formylglycinamide. 10-Formyltetrahydrofolate + 5'-Phosphoribosylglycinamide <=> Tetrahydrofolate + 5'-Phosphoribosyl-N-formylglycinamide (R04325, EC 2.1.2.2). Catalysed by phosphoribosylglycinamide formyltransferase 1: purN (I6G39_07895).
4) 5'-Phosphoribosyl-N-formylglycinamide => 2-(Formamido)-N1-(5'-phosphoribosyl)acetamidine. ATP + 5'-Phosphoribosyl-N-formylglycinamide + L-Glutamine + H2O <=> ADP + Orthophosphate + 2-(Formamido)-N1-(5'-phosphoribosyl)acetamidine + L-Glutamate (R04463, EC 6.3.5.3). Catalysed by phosphoribosylformylglycinamidine synthase subunit PurS: purS (I6G39_07920); phosphoribosylformylglycinamidine synthase subunit PurQ / glutaminase: purQ (I6G39_07915); phosphoribosylformylglycinamidine synthase subunit PurL: purL (I6G39_07910).
5) 2-(Formamido)-N1-(5'-phosphoribosyl)acetamidine => Aminoimidazole ribotide. ATP + 2-(Formamido)-N1-(5'-phosphoribosyl)acetamidine <=> ADP + Orthophosphate + Aminoimidazole ribotide (R04208, EC 6.3.3.1). Catalysed by phosphoribosylformylglycinamidine cyclo-ligase: I6G39_07900.
6) Aminoimidazole ribotide => 5-Carboxyamino-1-(5-phospho-D-ribosyl)imidazole. ATP + Aminoimidazole ribotide + HCO3- <=> ADP + Orthophosphate + 5-Carboxyamino-1-(5-phospho-D-ribosyl)imidazole (R07404, EC 6.3.4.18). Catalysed by 5-(carboxyamino)imidazole ribonucleotide synthase: purK (I6G39_07930).
7) 5-Carboxyamino-1-(5-phospho-D-ribosyl)imidazole <=> 1-(5-Phospho-D-ribosyl)-5-amino-4-imidazolecarboxylate (R07405, EC 5.4.99.18). Catalysed by 5-(carboxyamino)imidazole ribonucleotide mutase: purE (I6G39_07935).
8) 1-(5-Phospho-D-ribosyl)-5-amino-4-imidazolecarboxylate <=> 1-(5'-Phosphoribosyl)-5-amino-4-(N-succinocarboxamide)-imidazole. ATP + 1-(5-Phospho-D-ribosyl)-5-amino-4-imidazolecarboxylate + L-Aspartate <=> ADP + Orthophosphate + 1-(5'-Phosphoribosyl)-5-amino-4-(N-succinocarboxamide)-imidazole (R04591, EC 6.3.2.6). Catalysed by phosphoribosylaminoimidazole-succinocarboxamide synthase: I6G39_07925.
9) 1-(5'-Phosphoribosyl)-5-amino-4-(N-succinocarboxamide)-imidazole <=> 1-(5'-Phosphoribosyl)-5-amino-4-imidazolecarboxamide. 1-(5'-Phosphoribosyl)-5-amino-4-(N-succinocarboxamide)-imidazole <=> Fumarate + 1-(5'-Phosphoribosyl)-5-amino-4-imidazolecarboxamide (R04559, EC 4.3.2.2). Catalysed by adenylosuccinate lyase: purB (I6G39_03980).
10) 1-(5'-Phosphoribosyl)-5-amino-4-imidazolecarboxamide => 1-(5'-Phosphoribosyl)-5-formamido-4-imidazolecarboxamide. 10-Formyltetrahydrofolate + 1-(5'-Phosphoribosyl)-5-amino-4-imidazolecarboxamide <=> Tetrahydrofolate + 1-(5'-Phosphoribosyl)-5-formamido-4-imidazolecarboxamide (R04560, EC 2.1.2.3). Catalysed by phosphoribosylaminoimidazolecarboxamide formyltransferase / IMP cyclohydrolase: purH (I6G39_07890).
11) 1-(5'-Phosphoribosyl)-5-formamido-4-imidazolecarboxamide <=> IMP. IMP + H2O <=> 1-(5'-Phosphoribosyl)-5-formamido-4-imidazolecarboxamide (R01127, EC 3.5.4.10). Catalysed by phosphoribosylaminoimidazolecarboxamide formyltransferase / IMP cyclohydrolase: purH.

Guanine ribonucleotide biosynthesis, IMP => GDP,GTP (module M00050, complete in this genome)
1) IMP => Xanthosine 5'-phosphate. IMP + NAD+ + H2O <=> Xanthosine 5'-phosphate + NADH + H+ (R01130, EC 1.1.1.205). Catalysed by IMP dehydrogenase: guaB (I6G39_01150).
2) Xanthosine 5'-phosphate => GMP. ATP + Xanthosine 5'-phosphate + Ammonia <=> AMP + Diphosphate + GMP (R01230, EC 6.3.5.2). Catalysed by GMP synthase (glutamine-hydrolysing): guaA (I6G39_01155). Alternatively: ATP + Xanthosine 5'-phosphate + L-Glutamine + H2O <=> AMP + Diphosphate + GMP + L-Glutamate (R01231, EC 6.3.5.2). Catalysed by GMP synthase (glutamine-hydrolysing): guaA.
3) GMP <=> GDP. ATP + GMP <=> ADP + GDP (R00332, EC 2.7.4.8). Catalysed by guanylate kinase: gmk (I6G39_07370).
4) GDP <=> GTP. ATP + GDP <=> ADP + GTP (R00330, EC 2.7.4.6). Catalysed by nucleoside-diphosphate kinase: ndk (I6G39_06185).

Adenine ribonucleotide biosynthesis, IMP => ADP,ATP (module M00049, complete in this genome)
1) IMP => N6-(1,2-Dicarboxyethyl)-AMP. GTP + IMP + L-Aspartate <=> GDP + Orthophosphate + N6-(1,2-Dicarboxyethyl)-AMP (R01135, EC 6.3.4.4). Catalysed by adenylosuccinate synthase: I6G39_00535.
2) N6-(1,2-Dicarboxyethyl)-AMP => AMP. N6-(1,2-Dicarboxyethyl)-AMP <=> Fumarate + AMP (R01083, EC 4.3.2.2). Catalysed by adenylosuccinate lyase: purB.
3) AMP <=> ADP. ATP + AMP <=> 2 ADP (R00127, EC 2.7.4.3). Catalysed by adenylate kinase: I6G39_02995.
4) ADP <=> ATP. ATP + NDP <=> ADP + Nucleoside triphosphate (R00331, EC 2.7.4.6). Catalysed by nucleoside-diphosphate kinase: ndk.

Deoxyribonucleotide biosynthesis, ADP/GDP/CDP/UDP => dATP/dGTP/dCTP/dUTP (module M00053, complete in this genome)
1) ADP => dADP. dADP + Thioredoxin disulfide + H2O <=> Thioredoxin + ADP (R02017, EC 1.17.4.1). Catalysed by ribonucleoside-diphosphate reductase alpha chain: nrdE (I6G39_09115); ribonucleoside-diphosphate reductase beta chain: nrdF (I6G39_09110).
2) dADP <=> dATP. ATP + dADP <=> ADP + dATP (R01137, EC 2.7.4.6). Catalysed by nucleoside-diphosphate kinase: ndk.
3) New starting compound: GDP => dGDP. dGDP + Thioredoxin disulfide + H2O <=> GDP + Thioredoxin (R02019, EC 1.17.4.1). Catalysed by ribonucleoside-diphosphate reductase alpha chain: nrdE; ribonucleoside-diphosphate reductase beta chain: nrdF.
4) dGDP <=> dGTP. ATP + dGDP <=> ADP + dGTP (R01857, EC 2.7.4.6). Catalysed by nucleoside-diphosphate kinase: ndk.
5) New starting compound: CDP => dCDP. dCDP + Thioredoxin disulfide + H2O <=> Thioredoxin + CDP (R02024, EC 1.17.4.1). Catalysed by ribonucleoside-diphosphate reductase alpha chain: nrdE; ribonucleoside-diphosphate reductase beta chain: nrdF.
6) dCDP => dCTP. ATP + dCDP <=> ADP + dCTP (R02326, EC 2.7.4.6). Catalysed by nucleoside-diphosphate kinase: ndk.
7) New starting compound: UDP => dUDP. dUDP + Thioredoxin disulfide + H2O <=> Thioredoxin + UDP (R02018, EC 1.17.4.1). Catalysed by ribonucleoside-diphosphate reductase alpha chain: nrdE; ribonucleoside-diphosphate reductase beta chain: nrdF.
8) dUDP => dUTP. ATP + dUDP <=> ADP + dUTP (R02331, EC 2.7.4.6). Catalysed by nucleoside-diphosphate kinase: ndk.

Further reactions
Adenosine => Inosine. Adenosine + H2O <=> Inosine + Ammonia (R01560, EC 3.5.4.4). Catalysed by purine-nucleoside/S-methyl-5'-thioadenosine phosphorylase / adenosine deaminase: pgeF (I6G39_07470).
Inosine <=> Hypoxanthine. Inosine + Orthophosphate <=> Hypoxanthine + alpha-D-Ribose 1-phosphate (R01863, EC 2.4.2.1). Catalysed by purine-nucleoside phosphorylase: deoD (I6G39_03310); purine-nucleoside/S-methyl-5'-thioadenosine phosphorylase / adenosine deaminase: pgeF.
Guanosine <=> Guanine. Guanosine + Orthophosphate <=> Guanine + alpha-D-Ribose 1-phosphate (R02147, EC 2.4.2.1). Catalysed by purine-nucleoside phosphorylase: deoD; purine-nucleoside/S-methyl-5'-thioadenosine phosphorylase / adenosine deaminase: pgeF.
D-Ribose 5-phosphate => 5-Phospho-alpha-D-ribose 1-diphosphate. ATP + D-Ribose 5-phosphate <=> AMP + 5-Phospho-alpha-D-ribose 1-diphosphate (R01049, EC 2.7.6.1). Catalysed by ribose-phosphate pyrophosphokinase: I6G39_01480.
1-(5'-Phosphoribosyl)-5-amino-4-imidazolecarboxamide <=> 5-Amino-4-imidazolecarboxyamide. 1-(5'-Phosphoribosyl)-5-amino-4-imidazolecarboxamide + Diphosphate <=> 5-Amino-4-imidazolecarboxyamide + 5-Phospho-alpha-D-ribose 1-diphosphate (R04378, EC 2.4.2.7). Catalysed by adenine phosphoribosyltransferase: I6G39_05420.
Hypoxanthine => IMP. IMP + Diphosphate <=> Hypoxanthine + 5-Phospho-alpha-D-ribose 1-diphosphate (R01132, EC 2.4.2.8). Catalysed by hypoxanthine phosphoribosyltransferase: hpt (I6G39_01530).
Adenine <=> Deoxyadenosine. Deoxyadenosine + Orthophosphate <=> Adenine + 2-Deoxy-D-ribose 1-phosphate (R02557, EC 2.4.2.1). Catalysed by purine-nucleoside phosphorylase: deoD.
Deoxyadenosine => dAMP. ATP + Deoxyadenosine <=> ADP + dAMP (R02089, EC 2.7.1.76). Catalysed by deoxyadenosine/deoxycytidine kinase: I6G39_01865.
dAMP <=> dADP. ATP + dAMP <=> ADP + dADP (R01547, EC 2.7.4.3). Catalysed by adenylate kinase: I6G39_02995.
Deoxyinosine <=> Hypoxanthine. Deoxyinosine + Orthophosphate <=> Hypoxanthine + 2-Deoxy-D-ribose 1-phosphate (R02748, EC 2.4.2.1). Catalysed by purine-nucleoside phosphorylase: deoD.
AMP <=> Adenine. AMP + Diphosphate <=> Adenine + 5-Phospho-alpha-D-ribose 1-diphosphate (R00190, EC 2.4.2.7). Catalysed by adenine phosphoribosyltransferase: I6G39_05420.
Adenosine <=> Adenine. Adenosine + Orthophosphate <=> Adenine + alpha-D-Ribose 1-phosphate (R01561, EC 2.4.2.1). Catalysed by purine-nucleoside phosphorylase: deoD; purine-nucleoside/S-methyl-5'-thioadenosine phosphorylase / adenosine deaminase: pgeF.
Xanthine => Xanthosine 5'-phosphate. Xanthosine 5'-phosphate + Diphosphate <=> Xanthine + 5-Phospho-alpha-D-ribose 1-diphosphate (R02142, EC 2.4.2.22, 2.4.2.8). Catalysed by hypoxanthine phosphoribosyltransferase: hpt; xanthine phosphoribosyltransferase: xpt (I6G39_01140).
Xanthosine <=> Xanthine. Xanthosine + Orthophosphate <=> Xanthine + alpha-D-Ribose 1-phosphate (R02297, EC 2.4.2.1). Catalysed by purine-nucleoside phosphorylase: deoD.
Carbamoyl phosphate => HCO3- + Ammonia. ATP + Ammonia + HCO3- <=> ADP + Carbamoyl phosphate + H2O (R00150, EC 2.7.2.2). Catalysed by carbamate kinase: arcC (I6G39_06720).
P1,P4-Bis(5'-adenosyl)tetraphosphate => ADP. P1,P4-Bis(5'-adenosyl)tetraphosphate + H2O <=> 2 ADP (R00125, EC 3.6.1.41). Catalysed by bis(5'-nucleosyl)-tetraphosphatase (symmetrical): yqeK (I6G39_05600).
GMP => IMP. IMP + Ammonia + NADP+ <=> GMP + NADPH + H+ (R01134, EC 1.7.1.7). Catalysed by GMP reductase: guaC (I6G39_06785).
Guanine => GMP. GMP + Diphosphate <=> Guanine + 5-Phospho-alpha-D-ribose 1-diphosphate (R01229, EC 2.4.2.22, 2.4.2.8). Catalysed by hypoxanthine phosphoribosyltransferase: hpt; xanthine phosphoribosyltransferase: xpt.
dGTP => dGMP. dGTP + H2O <=> dGMP + Diphosphate (R01855, EC 3.6.1.-). Catalysed by XTP/dITP diphosphohydrolase: I6G39_07555.
Deoxyguanosine <=> dGMP. ATP + Deoxyguanosine <=> ADP + dGMP (R01967, EC 2.7.1.113). Catalysed by deoxyguanosine kinase: I6G39_01870.
dGMP <=> dGDP. ATP + dGMP <=> ADP + dGDP (R02090, EC 2.7.4.8). Catalysed by guanylate kinase: gmk.
N6-Succino-2-amino-2'-deoxyadenylate => dZMP. N6-Succino-2-amino-2'-deoxyadenylate <=> dZMP + Fumarate (R12851, EC 4.3.2.2). Catalysed by adenylosuccinate lyase: purB.
dZMP => dZDP. dZMP + ATP <=> dZDP + ADP (R12852, EC 2.7.4.8). Catalysed by guanylate kinase: gmk.
dZDP => dZTP. dZDP + ATP <=> dZTP + ADP (R12853, EC 2.7.4.6). Catalysed by nucleoside-diphosphate kinase: ndk.
Deoxyguanosine <=> Guanine. Deoxyguanosine + Orthophosphate <=> Guanine + 2-Deoxy-D-ribose 1-phosphate (R01969, EC 2.4.2.1). Catalysed by purine-nucleoside phosphorylase: deoD.
GTP => Guanosine 3'-diphosphate 5'-triphosphate. ATP + GTP <=> AMP + Guanosine 3'-diphosphate 5'-triphosphate (R00429, EC 2.7.6.5). Catalysed by GTP diphosphokinase / guanosine-3',5'-bis(diphosphate) 3'-diphosphatase: I6G39_05425; GTP pyrophosphokinase: I6G39_08250.
Guanosine 3'-diphosphate 5'-triphosphate <=> Guanosine 3',5'-bis(diphosphate). Guanosine 3'-diphosphate 5'-triphosphate + H2O <=> Guanosine 3',5'-bis(diphosphate) + Orthophosphate (R03409, EC 3.6.1.11, 3.6.1.40). Catalysed by exopolyphosphatase / guanosine-5'-triphosphate,3'-diphosphate pyrophosphatase: ppx (I6G39_02145).
Guanosine 3',5'-bis(diphosphate) <=> GDP. Guanosine 3',5'-bis(diphosphate) + H2O <=> GDP + Diphosphate (R00336, EC 3.1.7.2). Catalysed by GTP diphosphokinase / guanosine-3',5'-bis(diphosphate) 3'-diphosphatase: I6G39_05425.
IDP <=> ITP. ATP + IDP <=> ADP + ITP (R00722, EC 2.7.4.6). Catalysed by nucleoside-diphosphate kinase: ndk.
ITP => IMP. ITP + H2O <=> IMP + Diphosphate (R00720, EC 3.6.1.66). Catalysed by XTP/dITP diphosphohydrolase: I6G39_07555.
ADP-ribose => D-Ribose 5-phosphate. ADP-ribose + H2O <=> AMP + D-Ribose 5-phosphate (R01054, EC 3.6.1.13, 3.6.1.-). Catalysed by ADP-ribose diphosphatase: I6G39_06040.
alpha-D-Ribose 1-phosphate <=> D-Ribose 5-phosphate (R01057, EC 5.4.2.2, 5.4.2.7). Catalysed by phosphoglucomutase: I6G39_08030; phosphopentomutase: deoB (I6G39_03325).
XTP => Xanthosine 5'-phosphate. XTP + H2O <=> Xanthosine 5'-phosphate + Diphosphate (R02720, EC 3.6.1.66). Catalysed by XTP/dITP diphosphohydrolase: I6G39_07555.
dIDP <=> dITP. ATP + dIDP <=> ADP + dITP (R03530, EC 2.7.4.6). Catalysed by nucleoside-diphosphate kinase: ndk.
dITP => 2'-Deoxyinosine 5'-phosphate. dITP + H2O <=> 2'-Deoxyinosine 5'-phosphate + Diphosphate (R03531, EC 3.6.1.66). Catalysed by XTP/dITP diphosphohydrolase: I6G39_07555.
2',3'-Cyclic AMP => 3'-AMP. 2',3'-Cyclic AMP + H2O <=> 3'-AMP (R03537, EC 3.1.4.16). Catalysed by 2',3'-cyclic-nucleotide 2'-phosphodiesterase: I6G39_06965.
2',3'-Cyclic GMP => Guanosine 3'-phosphate. 2',3'-Cyclic GMP + H2O <=> Guanosine 3'-phosphate (R05135, EC 3.1.4.16). Catalysed by 2',3'-cyclic-nucleotide 2'-phosphodiesterase: I6G39_06965.

Modules complete in this genome
De novo purine biosynthesis, PRPP + glutamine => IMP (M00048)
Adenine ribonucleotide biosynthesis, IMP => ADP,ATP (M00049)
Guanine ribonucleotide biosynthesis, IMP => GDP,GTP (M00050)
Deoxyribonucleotide biosynthesis, ADP/GDP/CDP/UDP => dATP/dGTP/dCTP/dUTP (M00053)
PRPP biosynthesis, ribose-5P => PRPP (M00005)
